16bestgem Saccharina latissima FEMALE: TCA cycle IV (2-oxoglutarate decarboxylase)
Organism: Saccharina latissima
6 reactions and 18 genes.

1. (S)-Malate hydro-lyase
   (S)-malate <=> fumarate + H2O  (cytosol)
   Genes: (S_latissima_F_contig498_12497_1) or (S_latissima_F_contig118_1420_1) or (S_latissima_F_contig741_15277_1) or (S_latissima_F_contig21_6369_1)

2. RXN-14971
   an electron-transfer quinone + succinate <=> an electron-transfer quinol + fumarate  (cytosol)
   Genes: (S_latissima_F_contig518_12859_1) or (S_latissima_F_contig1068_562_1) or (S_latissima_F_contig178_4964_1) or (S_latissima_F_contig178_4963_1) or (S_latissima_F_contig849_16362_1)

3. IDH (ambiguous)
   D-threo-isocitrate + NADP+ <=> 2-oxoglutarate + CO2 + NADPH  (cytosol)
   Genes: S_latissima_F_contig23_7114_1

4. (S)-malate:NAD+ oxidoreductase
   (S)-malate + NAD+ <=> oxaloacetate + NADH + H+  (cytosol)
   Genes: (S_latissima_F_contig165_4368_1) or (S_latissima_F_contig376_10705_1) or (S_latissima_F_contig1076_646_1) or (S_latissima_F_contig2738_8534_1) or (S_latissima_F_contig406_11232_1)

5. Citrate oxaloacetate-lyase ((pro-3S)-CH2COO- -> acetyl-CoA)
   acetyl-CoA + H2O + oxaloacetate => citrate + CoA + H+  (cytosol)
   Genes: predicted_D_dichotoma_M_contig952_20241_1_vs_S-latissima_F_contig1977;predicted_S_ischiensis_contig22_6588_1_vs_S-latissima_F_contig1977;predicted_Ecto_sp6_S_contig78_16835_1_vs_S-latissima_F_contig1977;predicted_S_promiscuus_M_contig2_5413_1_vs_S-latissima_F_contig1977;predicted_C_linearis_contig27_6859_1_vs_S-latissima_F_contig1977;predicted_UNPIN0013CG0610_vs_S-latissima_F_contig1977;predicted_F_serratus_M_contig5_14778_1_vs_S-latissima_F_contig1977;predicted_Ec_01_009750_1_vs_S-latissima_F_contig1977;predicted_P_littoralis_Contig67_42_1_vs_S-latissima_F_contig1977;predicted_E_fasciculatus_M_contig137_3091_1_vs_S-latissima_F_contig1977;predicted_A_nodosum_M_contig1368_13_1_vs_S-latissima_F_contig1977;predicted_SJ02212_vs_S-latissima_F_contig1977;predicted_D_herbacea_M_contig6_13239_1_vs_S-latissima_F_contig1977;predicted_E_crouaniorum_2c_M_contig23_7004_1_vs_S-latissima_F_contig1977;predicted_P_fluviatile_contig33_7830_1_vs_S-latissima_F_contig1977;predicted_E_siliculosus_1a_M_contig6_13847_1_vs_S-latissima_F_contig1977;predicted_P_lacustris_contig372_9600_1_vs_S-latissima_F_contig1977

6. Succinate-semialdehyde:NADP+ oxidoreductase
   succinate semialdehyde + NADP+ + H2O => succinate + NADPH + 2 H+  (cytosol)
   Genes: (S_latissima_F_contig1707_4655_1) or (S_latissima_F_contig1382_2837_1)

Genes: predicted_D_dichotoma_M_contig952_20241_1_vs_S-latissima_F_contig1977;predicted_S_ischiensis_contig22_6588_1_vs_S-latissima_F_contig1977;predicted_Ecto_sp6_S_contig78_16835_1_vs_S-latissima_F_contig1977;predicted_S_promiscuus_M_contig2_5413_1_vs_S-latissima_F_contig1977;predicted_C_linearis_contig27_6859_1_vs_S-latissima_F_contig1977;predicted_UNPIN0013CG0610_vs_S-latissima_F_contig1977;predicted_F_serratus_M_contig5_14778_1_vs_S-latissima_F_contig1977;predicted_Ec_01_009750_1_vs_S-latissima_F_contig1977;predicted_P_littoralis_Contig67_42_1_vs_S-latissima_F_contig1977;predicted_E_fasciculatus_M_contig137_3091_1_vs_S-latissima_F_contig1977;predicted_A_nodosum_M_contig1368_13_1_vs_S-latissima_F_contig1977;predicted_SJ02212_vs_S-latissima_F_contig1977;predicted_D_herbacea_M_contig6_13239_1_vs_S-latissima_F_contig1977;predicted_E_crouaniorum_2c_M_contig23_7004_1_vs_S-latissima_F_contig1977;predicted_P_fluviatile_contig33_7830_1_vs_S-latissima_F_contig1977;predicted_E_siliculosus_1a_M_contig6_13847_1_vs_S-latissima_F_contig1977;predicted_P_lacustris_contig372_9600_1_vs_S-latissima_F_contig1977, S_latissima_F_contig498_12497_1, S_latissima_F_contig118_1420_1, S_latissima_F_contig741_15277_1, S_latissima_F_contig21_6369_1, S_latissima_F_contig23_7114_1, S_latissima_F_contig165_4368_1, S_latissima_F_contig376_10705_1, S_latissima_F_contig1076_646_1, S_latissima_F_contig2738_8534_1, S_latissima_F_contig406_11232_1, S_latissima_F_contig518_12859_1, S_latissima_F_contig1068_562_1, S_latissima_F_contig178_4964_1, S_latissima_F_contig178_4963_1, S_latissima_F_contig849_16362_1, S_latissima_F_contig1707_4655_1, S_latissima_F_contig1382_2837_1